Pathway: Monobactam biosynthesis - Haemophilus pittmaniae
KEGG pathway hpit00261
Organism: Haemophilus pittmaniae (Prokaryotes > Bacteria > other Gammaproteobacteria > Haemophilus)
Genes are placed on KEGG's reference pathway by orthology. The organism may not use every step.
Class: Metabolism > Biosynthesis of other secondary metabolites

Monobactams are beta-lactam antibiotics containing a monocyclic beta-lactam nucleus, which is structurally different from penicillin and cephalosporin core structures with another fused ring. This diagram shows biosynthesis of nocardicin A, a naturally occurring monobactam, via the pentapeptide formed by condensation of L-4-hydroxyphenylglycine (L-pHPG), L-arginine and L-serine. Other naturally occurring monobactams are also shown but the biosynthetic pathway is not yet fully characterized. Sulfazecin and other 3-aminomonobactamic acid derivatives are derived from serine or threonine, and tabtoxinine-beta-lactam is a phytotoxin. Aztreonam, a synthetic monobactam originally isolated as SQ 26,180 from Chromobacterium violaceum, is the first clinically used monobactam.

Reactions:
- L-Aspartate => 4-Phospho-L-aspartate. ATP + L-Aspartate <=> ADP + 4-Phospho-L-aspartate (R00480, EC 2.7.2.4). Catalysed by aspartate kinase: lysC (NCTC13334_01437); bifunctional aspartokinase / homoserine dehydrogenase 1: thrA (NCTC13334_02006).
- Sulfate => Adenylyl sulfate. ATP + Sulfate <=> Diphosphate + Adenylyl sulfate (R00529, EC 2.7.7.4). Catalysed by sulfate adenylyltransferase subunit 1: tuf_3 (NCTC13334_01946); sulfate adenylyltransferase subunit 2: cysD (NCTC13334_01947).
- Pyruvate + L-Aspartate 4-semialdehyde => (2S,4S)-4-Hydroxy-2,3,4,5-tetrahydrodipicolinate. L-Aspartate 4-semialdehyde + Pyruvate <=> (2S,4S)-4-Hydroxy-2,3,4,5-tetrahydrodipicolinate + H2O (R10147, EC 4.3.3.7). Catalysed by 4-hydroxy-tetrahydrodipicolinate synthase: dapA (NCTC13334_00058).
- (2S,4S)-4-Hydroxy-2,3,4,5-tetrahydrodipicolinate => 2,3,4,5-Tetrahydrodipicolinate. 2,3,4,5-Tetrahydrodipicolinate + NAD+ + H2O <=> (2S,4S)-4-Hydroxy-2,3,4,5-tetrahydrodipicolinate + NADH + H+ (R04198, EC 1.17.1.8). Catalysed by 4-hydroxy-tetrahydrodipicolinate reductase: dapB (NCTC13334_01592).
- (2S,4S)-4-Hydroxy-2,3,4,5-tetrahydrodipicolinate => 2,3,4,5-Tetrahydrodipicolinate. 2,3,4,5-Tetrahydrodipicolinate + NADP+ + H2O <=> (2S,4S)-4-Hydroxy-2,3,4,5-tetrahydrodipicolinate + NADPH + H+ (R04199, EC 1.17.1.8). Catalysed by 4-hydroxy-tetrahydrodipicolinate reductase: dapB.

Other genes on the map:
- asd (NCTC13334_00676): aspartate-semialdehyde dehydrogenase, NAD(P)-binding [K00133; EC 1.2.1.11]
